Organism: Pseudidiomarina gelatinasegens. Proteins placed by automatic annotation (unreviewed entries).

Sub-pathway: sulfite from sulfate
Step 1 of 3: sulfate adenylyltransferase (EC 2.7.7.4). Genes: cysN (EGC76_01615, A0A443Z7R6), cysD (EGC76_01610, A0A443Z7V7)
  sulfate + ATP + H(+) = adenosine 5'-phosphosulfate + diphosphate [RHEA:18133]
Step 2 of 3: adenylyl-sulfate kinase (EC 2.7.1.25). Genes: cysC (EGC76_01590, A0A443Z7R7)
  adenosine 5'-phosphosulfate + ATP = 3'-phosphoadenylyl sulfate + ADP + H(+) [RHEA:24152]

Pathway: hydrogen sulfide biosynthesis (sulfur metabolism) in Pseudidiomarina gelatinasegens.
